MapMan bin: External stimuli response > light > red/far red light > substrate adaptor module of CUL4-DDB1 ubiquitin ligase complex > regulator component SPA
Species: Ceratophyllum demersum
Database: MapMan bin assignment (PLAZA 5.0)
Identifier: 26.1.1.3.2
Parent bin: External stimuli response > light > red/far red light > substrate adaptor module of CUL4-DDB1 ubiquitin ligase complex

Genes assigned to this bin (2):
- CDE03G0300
- CDE04G2061
